MapMan bin: Coenzyme metabolism > pyridoxalphosphate synthesis > pyridoxal 5'-phosphate synthase complex > synthase component
Species: Galdieria sulphuraria
Database: MapMan bin assignment (Mercator4 X4, Ensembl Plants 39)
Identifier: 7.7.1.1
Parent bin: Coenzyme metabolism > pyridoxalphosphate synthesis > pyridoxal 5'-phosphate synthase complex

Genes assigned to this bin (1):
- Gasu_12160 (pyridoxine biosynthesis protein)
